Organism: Pseudomonas graminis. Proteins placed by automatic annotation (unreviewed entries).

Member: thymidylate synthase (EC 2.1.1.45). Genes: thyA (FX982_01841, A0A1I0EWQ5)
  dUMP + (6R)-5,10-methylene-5,6,7,8-tetrahydrofolate = 7,8-dihydrofolate + dTMP [RHEA:12104]

Pathway: dTTP biosynthesis (pyrimidine metabolism) in Pseudomonas graminis.
